Lipoprotein biosynthesis (diacylglyceryl transfer) in Pirellulimonas nuda

Class: Protein modification. Proteins placed by automatic annotation (unreviewed entries).

Member: phosphatidylglycerol--prolipoprotein diacylglyceryl transferase (EC 2.5.1.145). Genes: lgt (Pla175_04500, A0A518D6L5)
  L-cysteinyl-[prolipoprotein] + a 1,2-diacyl-sn-glycero-3-phospho-(1'-sn-glycerol) = an S-1,2-diacyl-sn-glyceryl-L-cysteinyl-[prolipoprotein] + sn-glycerol 1-phosphate + H(+) [RHEA:56712]
